Bacterial secretion system - Klebsiella oxytoca KONIH1
KEGG pathway kok03070
Organism: Klebsiella oxytoca KONIH1 (Prokaryotes > Bacteria > Enterobacteria > Klebsiella)
The steps and any description are KEGG's general ones. This genome's genes are matched to them by orthology.
Class: Environmental Information Processing > Membrane transport

Genes
KONIH1_25520: membrane protein [K12340]
KONIH1_05045: general secretion pathway protein GspD [K02453]
KONIH1_07510: general secretion pathway protein GspD [K02453]
KONIH1_07470: type II secretion protein etpO [K02465]
KONIH1_05065: pullulanase [K02465]
KONIH1_05050: pullulanase [K02452]
KONIH1_07505: hypothetical protein [K02452]
KONIH1_05035: type II secretion protein F [K02455]
KONIH1_07520: type II secretion protein F [K02455]
KONIH1_05030: general secretion pathway protein GspG [K02456]
KONIH1_07525: general secretion pathway protein GspG [K02456]
KONIH1_05025: pullulanase [K02457]
KONIH1_07530: general secretion pathway protein GspH [K02457]
KONIH1_05020: general secretion pathway protein GspI [K02458]
KONIH1_07535: general secretion pathway protein GspI [K02458]
KONIH1_05015: general secretion pathway protein GspJ [K02459]
KONIH1_07540: general secretion pathway protein GspJ [K02459]
KONIH1_05010: pullulanase [K02460]
KONIH1_07545: pullulanase [K02460]
KONIH1_05005: general secretion pathway protein GspL [K02461]
KONIH1_07550: general secretion pathway protein GspL [K02461]
KONIH1_05000: general secretion pathway protein GspM [K02462]
KONIH1_07555: general secretion pathway protein GspM [K02462]
KONIH1_05040: general secretion pathway protein GspE [K02454; EC 7.4.2.8]
KONIH1_07515: general secretion pathway protein GspE [K02454; EC 7.4.2.8]
KONIH1_07565: prepilin peptidase [K02464; EC 3.4.23.43, 2.1.1.-]
KONIH1_04990: prepilin peptidase [K02464; EC 3.4.23.43, 2.1.1.-]
secD (KONIH1_06490): preprotein translocase subunit SecD [K03072]
KONIH1_06495: preprotein translocase subunit SecF [K03074]
secE (KONIH1_01395): preprotein translocase subunit SecE [K03073]
secG (KONIH1_26195): preprotein translocase subunit SecG [K03075]
secY (KONIH1_26795): preprotein translocase subunit SecY [K03076]
yajC (KONIH1_06485): preprotein translocase subunit YajC [K03210]
KONIH1_29180: membrane protein insertase [K03217]
secA (KONIH1_04700): preprotein translocase subunit SecA [K03070; EC 7.4.2.8]
KONIH1_04695: SecA regulator SecM [K13301]
KONIH1_27425: cell division protein FtsY [K03110]
KONIH1_28345: preprotein translocase subunit SecB [K03071]
KONIH1_22160: signal recognition particle [K03106; EC 3.6.5.4]
KONIH1_01260: preprotein translocase subunit TatA [K03116]
KONIH1_01265: preprotein translocase [K03117]
KONIH1_01270: twin-arginine protein translocation system subunit TatC [K03118]
tatE (KONIH1_08135): preprotein translocase subunit SecE [K03425]
KONIH1_22350: type VI secretion protein [K03194]
KONIH1_22355: TriB protein [K03197]
KONIH1_22365: Minor pilin of type IV secretion complex (VirB5) [K03200]
KONIH1_22390: type VI secretion protein [K03204]
KONIH1_22375: conjugal transfer protein TrbL [K03201]
KONIH1_22385: membrane protein [K03203]
KONIH1_22395: type VI secretion protein [K03195]
KONIH1_22360: ATPase [K03199; EC 7.4.2.8]
KONIH1_22400: ATPase [K03196; EC 7.4.2.8]
KONIH1_16535: type IV secretion protein Rhs [K11904]
KONIH1_02860: type IV secretion protein Rhs [K11904]
KONIH1_12890: Hcp family T6SS protein CtsH1 [K11903]
KONIH1_16545: Hcp family T6SS protein CtsH1 [K11903]
KONIH1_14910: Hcp1 family type VI secretion system effector [K11903]
KONIH1_02855: hypothetical protein [K11903]
KONIH1_14185: Hcp1 family type VI secretion system effector [K11903]
KONIH1_20245: type VI secretion protein [K11906]
KONIH1_12950: type VI secretion protein [K11906]
KONIH1_16465: type VI secretion protein [K11906]
KONIH1_12935: type VI secretion protein VasK [K11891]
KONIH1_16490: type VI secretion protein VasK [K11891]
KONIH1_12880: membrane protein [K11892]
KONIH1_16555: membrane protein [K11892]
KONIH1_12895: ATPase [K11907]
